Pathway: Lysine biosynthesis - Flavobacterium fluviale
KEGG pathway ffl00300
Organism: Flavobacterium fluviale (Prokaryotes > Bacteria > Bacteroidota > Flavobacterium)
Genes are placed on KEGG's reference pathway by orthology. The organism may not use every step.
Class: Metabolism > Amino acid metabolism

## Lysine biosynthesis, DAP aminotransferase pathway, aspartate => lysine (module M00527, complete in this genome)
1) L-Aspartate => 4-Phospho-L-aspartate. ATP + L-Aspartate <=> ADP + 4-Phospho-L-aspartate (R00480, EC 2.7.2.4). Catalysed by aspartate kinase: HYN86_02600; bifunctional aspartokinase / homoserine dehydrogenase 1: HYN86_06920, HYN86_12000.
2) 4-Phospho-L-aspartate => L-Aspartate 4-semialdehyde. L-Aspartate 4-semialdehyde + Orthophosphate + NADP+ <=> 4-Phospho-L-aspartate + NADPH + H+ (R02291, EC 1.2.1.11). Catalysed by aspartate-semialdehyde dehydrogenase: HYN86_05995.
3) L-Aspartate 4-semialdehyde => (2S,4S)-4-Hydroxy-2,3,4,5-tetrahydrodipicolinate. L-Aspartate 4-semialdehyde + Pyruvate <=> (2S,4S)-4-Hydroxy-2,3,4,5-tetrahydrodipicolinate + H2O (R10147, EC 4.3.3.7). Catalysed by 4-hydroxy-tetrahydrodipicolinate synthase: HYN86_12670.
4) (2S,4S)-4-Hydroxy-2,3,4,5-tetrahydrodipicolinate => 2,3,4,5-Tetrahydrodipicolinate. 2,3,4,5-Tetrahydrodipicolinate + NAD+ + H2O <=> (2S,4S)-4-Hydroxy-2,3,4,5-tetrahydrodipicolinate + NADH + H+ (R04198, EC 1.17.1.8). Catalysed by 4-hydroxy-tetrahydrodipicolinate reductase: HYN86_13340, dapB (HYN86_01010). Alternatively: 2,3,4,5-Tetrahydrodipicolinate + NADP+ + H2O <=> (2S,4S)-4-Hydroxy-2,3,4,5-tetrahydrodipicolinate + NADPH + H+ (R04199, EC 1.17.1.8). Catalysed by 4-hydroxy-tetrahydrodipicolinate reductase: HYN86_13340, dapB.
5) 2,3,4,5-Tetrahydrodipicolinate <=> LL-2,6-Diaminoheptanedioate. LL-2,6-Diaminoheptanedioate + 2-Oxoglutarate <=> 2,3,4,5-Tetrahydrodipicolinate + L-Glutamate + H2O (R07613, EC 2.6.1.83). Catalysed by LL-diaminopimelate aminotransferase: HYN86_02485.
6) LL-2,6-Diaminoheptanedioate <=> meso-2,6-Diaminoheptanedioate (R02735, EC 5.1.1.7). Catalysed by diaminopimelate epimerase: HYN86_00065.
7) meso-2,6-Diaminoheptanedioate => L-Lysine. meso-2,6-Diaminoheptanedioate <=> L-Lysine + CO2 (R00451, EC 4.1.1.20). Catalysed by diaminopimelate decarboxylase: lysA (HYN86_10110).

## Lysine biosynthesis, succinyl-DAP pathway, aspartate => lysine (module M00016, partly present)
1) L-Aspartate => 4-Phospho-L-aspartate. Reaction R00480 (HYN86_02600, HYN86_06920, HYN86_12000), as in step 1 of module M00527.
2) 4-Phospho-L-aspartate => L-Aspartate 4-semialdehyde. Reaction R02291 (HYN86_05995), as in step 2 of module M00527.
3) L-Aspartate 4-semialdehyde => (2S,4S)-4-Hydroxy-2,3,4,5-tetrahydrodipicolinate. Reaction R10147 (HYN86_12670), as in step 3 of module M00527.
4) (2S,4S)-4-Hydroxy-2,3,4,5-tetrahydrodipicolinate => 2,3,4,5-Tetrahydrodipicolinate. Reaction R04198 (HYN86_13340, dapB), as in step 4 of module M00527. Alternatively: Reaction R04199 (HYN86_13340, dapB), as in step 4 of module M00527.
5) 2,3,4,5-Tetrahydrodipicolinate => N-Succinyl-2-L-amino-6-oxoheptanedioate. Succinyl-CoA + 2,3,4,5-Tetrahydrodipicolinate + H2O <=> CoA + N-Succinyl-2-L-amino-6-oxoheptanedioate (R04365, EC 2.3.1.117). Catalysed by 2,3,4,5-tetrahydropyridine-2,6-dicarboxylate N-succinyltransferase: HYN86_11740.
6) N-Succinyl-2-L-amino-6-oxoheptanedioate <=> N-Succinyl-LL-2,6-diaminoheptanedioate. N-Succinyl-LL-2,6-diaminoheptanedioate + 2-Oxoglutarate <=> N-Succinyl-2-L-amino-6-oxoheptanedioate + L-Glutamate (R04475, EC 2.6.1.17). Catalysed by acetylornithine/N-succinyldiaminopimelate aminotransferase: HYN86_12845, HYN86_12095.
7) N-Succinyl-LL-2,6-diaminoheptanedioate => LL-2,6-Diaminoheptanedioate. Reaction R02734. No gene is listed for this step.
8) LL-2,6-Diaminoheptanedioate <=> meso-2,6-Diaminoheptanedioate. Reaction R02735 (HYN86_00065), as in step 6 of module M00527.
9) meso-2,6-Diaminoheptanedioate => L-Lysine. Reaction R00451 (lysA), as in step 7 of module M00527.

## Further reactions
meso-2,6-Diaminoheptanedioate => UDP-N-acetylmuramoyl-L-alanyl-gamma-D-glutamyl-meso-2,6-diaminopimelate. ATP + UDP-N-acetylmuramoyl-L-alanyl-D-glutamate + meso-2,6-Diaminoheptanedioate <=> ADP + Orthophosphate + UDP-N-acetylmuramoyl-L-alanyl-gamma-D-glutamyl-meso-2,6-diaminopimelate (R02788, EC 6.3.2.13). Catalysed by UDP-N-acetylmuramoyl-L-alanyl-D-glutamate--2,6-diaminopimelate ligase: HYN86_08445.
UDP-N-acetylmuramoyl-L-alanyl-gamma-D-glutamyl-meso-2,6-diaminopimelate => UDP-N-acetylmuramoyl-L-alanyl-D-glutamyl-6-carboxy-L-lysyl-D-alanyl-D-alanine. ATP + UDP-N-acetylmuramoyl-L-alanyl-gamma-D-glutamyl-meso-2,6-diaminopimelate + D-Alanyl-D-alanine <=> ADP + Orthophosphate + UDP-N-acetylmuramoyl-L-alanyl-D-glutamyl-6-carboxy-L-lysyl-D-alanyl-D-alanine (R04617, EC 6.3.2.10). Catalysed by Alr-MurF fusion protein: HYN86_05985; UDP-N-acetylmuramoyl-tripeptide--D-alanyl-D-alanine ligase: HYN86_07230.
L-Homoserine <=> L-Aspartate 4-semialdehyde. L-Homoserine + NAD+ <=> L-Aspartate 4-semialdehyde + NADH + H+ (R01773, EC 1.1.1.3). Catalysed by bifunctional aspartokinase / homoserine dehydrogenase 1: HYN86_06920, HYN86_12000.
L-Homoserine <=> L-Aspartate 4-semialdehyde. L-Homoserine + NADP+ <=> L-Aspartate 4-semialdehyde + NADPH + H+ (R01775, EC 1.1.1.3). Catalysed by bifunctional aspartokinase / homoserine dehydrogenase 1: HYN86_06920, HYN86_12000.

## Compounds on the reference map, across all species
Acetyl-CoA; 2-Oxoglutarate; L-Lysine; L-Aspartate; L-Homoserine; 2-Oxoadipate; L-Aspartate 4-semialdehyde; N6-(L-1,3-Dicarboxypropyl)-L-lysine; LL-2,6-Diaminoheptanedioate; meso-2,6-Diaminoheptanedioate; L-2-Aminoadipate; (R)-2-Hydroxybutane-1,2,4-tricarboxylate; 4-Phospho-L-aspartate; L-2-Amino-6-oxoheptanedioate; 2,3,4,5-Tetrahydrodipicolinate; (Z)-But-1-ene-1,2,4-tricarboxylate; L-2-Aminoadipate 6-semialdehyde; N6-Acetyl-LL-2,6-diaminoheptanedioate; N-Succinyl-LL-2,6-diaminoheptanedioate; N-Succinyl-2-L-amino-6-oxoheptanedioate; UDP-N-acetylmuramoyl-L-alanyl-gamma-D-glutamyl-meso-2,6-diaminopimelate; UDP-N-acetylmuramoyl-L-alanyl-D-glutamyl-6-carboxy-L-lysyl-D-alanyl-D-alanine; alpha-Aminoadipoyl-S-acyl enzyme; N-Acetyl-L-2-amino-6-oxopimelate; L-2-Aminoadipate adenylate; Homoisocitrate; L-Pyrrolysine; LysW-gamma-L-alpha-aminoadipate; LysW-gamma-L-alpha-aminoadipyl 6-phosphate; LysW-gamma-L-alpha-aminoadipate 6-semialdehyde; LysW-gamma-L-lysine; (2S,4S)-4-Hydroxy-2,3,4,5-tetrahydrodipicolinate; (2R,3R)-3-Methylornithine; (2R,3R)-3-Methylornithinyl-N6-lysine; (2R,3R)-3-Methylglutamyl-5-semialdehyde-N6-lysine

## Modules complete in this genome
Lysine biosynthesis, DAP aminotransferase pathway, aspartate => lysine (M00527)

## Related pathways
Glycolysis / Gluconeogenesis; Citrate cycle (TCA cycle); Alanine, aspartate and glutamate metabolism; Glycine, serine and threonine metabolism; Lysine degradation; Peptidoglycan biosynthesis; Pyruvate metabolism
